Organism: Homo sapiens

Components:
1. ERC2 (ERC protein 2, UniProt O15083)
2. ELAVL4 (ELAV-like protein 4, UniProt P26378)
3. DGUOK (Deoxyguanosine kinase, mitochondrial, UniProt Q16854)
4. ADAMTS18 (A disintegrin and metalloproteinase with thrombospondin motifs 18, UniProt Q8TE60)
5. PNRC2 (Proline-rich nuclear receptor coactivator 2, UniProt Q9NPJ4)

hu.MAP: huMAP3_11873.1
Evidence: machine learning method evidence used in automatic assertion (ECO:0008004)

Complex: Predicted complex ADAMTS18-DGUOK-ELAVL4-ERC2 and others
Complex Portal accession: CPX-11185